Carbohydrate-active enzymes of one genome, by CAZy family (locus or protein name [GenBank protein]).
Glycoside Hydrolases (GH) in 91 proteins; GlycosylTransferases (GT) in 257 proteins; Polysaccharide Lyases (PL) in 2 proteins; Carbohydrate Esterases (CE) in 2 proteins; Auxiliary Activitys (AA) in 1 proteins; Carbohydrate-Binding Modules (CBM) in 55 proteins

GH1
  LOTLOTBUR_LOCUS612 [CAL8244068.1]
  LOTLOTBUR_LOCUS20302 [CAL8356342.1]
GH1+GH1
  LOTLOTBUR_LOCUS21494 [CAL8363232.1]
  LOTLOTBUR_LOCUS3743 [CAL8264013.1]
GH1+GH1+GH1+GH1
  LOTLOTBUR_LOCUS4237 (fragment) [CAL8266320.1]
GH2
  LOTLOTBUR_LOCUS21575 [CAL8363633.1]
  LOTLOTBUR_LOCUS7308 [CAL8283648.1]
GH13
  LOTLOTBUR_LOCUS2195 [CAL8254062.1]
  LOTLOTBUR_LOCUS20088 [CAL8353934.1]
  LOTLOTBUR_LOCUS7204 [CAL8283234.1]
  LOTLOTBUR_LOCUS15402 [CAL8327158.1]
  LOTLOTBUR_LOCUS6577 [CAL8279248.1]
GH13+GH133
  LOTLOTBUR_LOCUS6112 [CAL8276876.1]
  LOTLOTBUR_LOCUS8865 [CAL8292113.1]
GH18
  LOTLOTBUR_LOCUS12141 [CAL8309640.1]
  LOTLOTBUR_LOCUS17918 [CAL8341064.1]
GH18+CBM14
  LOTLOTBUR_LOCUS22591 [CAL8367373.1]
  LOTLOTBUR_LOCUS17427 [CAL8338505.1]
  LOTLOTBUR_LOCUS17920 [CAL8341071.1]
  LOTLOTBUR_LOCUS17919 [CAL8341068.1]
  LOTLOTBUR_LOCUS22590 [CAL8367370.1]
  LOTLOTBUR_LOCUS17426 [CAL8338500.1]
  LOTLOTBUR_LOCUS22586 [CAL8367359.1]
GH20
  LOTLOTBUR_LOCUS14180 [CAL8320516.1]
  LOTLOTBUR_LOCUS11247 [CAL8304597.1]
  LOTLOTBUR_LOCUS20288 [CAL8356271.1]
  LOTLOTBUR_LOCUS14181 [CAL8320522.1]
GH23
  LOTLOTBUR_LOCUS16314 [CAL8332218.1]
  LOTLOTBUR_LOCUS16313 [CAL8332212.1]
  LOTLOTBUR_LOCUS15063 [CAL8325989.1]
GH27
  LOTLOTBUR_LOCUS3636 [CAL8263732.1]
  LOTLOTBUR_LOCUS12866 [CAL8313683.1]
  LOTLOTBUR_LOCUS1684 [CAL8248118.1]
GH29
  LOTLOTBUR_LOCUS9935 [CAL8297673.1]
  LOTLOTBUR_LOCUS7398 [CAL8284084.1]
  LOTLOTBUR_LOCUS9934 [CAL8297669.1]
GH30
  LOTLOTBUR_LOCUS1212 [CAL8247259.1]
GH31
  LOTLOTBUR_LOCUS3875 [CAL8264257.1]
  LOTLOTBUR_LOCUS18480 [CAL8345431.1]
  LOTLOTBUR_LOCUS7319 (fragment) [CAL8283692.1]
  LOTLOTBUR_LOCUS20402 [CAL8356857.1]
  LOTLOTBUR_LOCUS16006 [CAL8330794.1]
  LOTLOTBUR_LOCUS17329 [CAL8337972.1]
  LOTLOTBUR_LOCUS5334 [CAL8272510.1]
GH31+GH31
  LOTLOTBUR_LOCUS19417 [CAL8350989.1]
GH33
  LOTLOTBUR_LOCUS20012 [CAL8353578.1]
  LOTLOTBUR_LOCUS10289 [CAL8299268.1]
  LOTLOTBUR_LOCUS22026 [CAL8365073.1]
GH35
  LOTLOTBUR_LOCUS4663 [CAL8267753.1]
  LOTLOTBUR_LOCUS19516 [CAL8351304.1]
  LOTLOTBUR_LOCUS21749 [CAL8364240.1]
  LOTLOTBUR_LOCUS16161 [CAL8331462.1]
  LOTLOTBUR_LOCUS19517 [CAL8351308.1]
GH37
  LOTLOTBUR_LOCUS19657 [CAL8351878.1]
GH38
  LOTLOTBUR_LOCUS20276 [CAL8356210.1]
  LOTLOTBUR_LOCUS16270 [CAL8331954.1]
  LOTLOTBUR_LOCUS15566 [CAL8327680.1]
  LOTLOTBUR_LOCUS21100 [CAL8359882.1]
GH39
  LOTLOTBUR_LOCUS18682 [CAL8346343.1]
GH47
  LOTLOTBUR_LOCUS13350 [CAL8316037.1]
  LOTLOTBUR_LOCUS4126 [CAL8265987.1]
  LOTLOTBUR_LOCUS2128 [CAL8249006.1]
  LOTLOTBUR_LOCUS18606 [CAL8345966.1]
  LOTLOTBUR_LOCUS23354 [CAL8369989.1]
  LOTLOTBUR_LOCUS11890 [CAL8308919.1]
  LOTLOTBUR_LOCUS17203 [CAL8337341.1]
  LOTLOTBUR_LOCUS13466 [CAL8317830.1]
  LOTLOTBUR_LOCUS14298 [CAL8321187.1]
GH56
  LOTLOTBUR_LOCUS17833 [CAL8340650.1]
  LOTLOTBUR_LOCUS21191 [CAL8360374.1]
  LOTLOTBUR_LOCUS23073 [CAL8368862.1]
  LOTLOTBUR_LOCUS17220 [CAL8337426.1]
  LOTLOTBUR_LOCUS23087 [CAL8368918.1]
GH59
  LOTLOTBUR_LOCUS7727 [CAL8285610.1]
GH63
  LOTLOTBUR_LOCUS16169 [CAL8331498.1]
GH65
  LOTLOTBUR_LOCUS20340 [CAL8356534.1]
GH79
  LOTLOTBUR_LOCUS14565 [CAL8322612.1]
  LOTLOTBUR_LOCUS2618 [CAL8256429.1]
GH84
  LOTLOTBUR_LOCUS2635 [CAL8256539.1]
  LOTLOTBUR_LOCUS15919 [CAL8330378.1]
  LOTLOTBUR_LOCUS15406 [CAL8327170.1]
GH85
  LOTLOTBUR_LOCUS4912 [CAL8270505.1]
GH89
  LOTLOTBUR_LOCUS11058 [CAL8303615.1]
GH99
  LOTLOTBUR_LOCUS1491 [CAL8247731.1]
  LOTLOTBUR_LOCUS7654 [CAL8285391.1]
  LOTLOTBUR_LOCUS10086 [CAL8298288.1]
GH116
  LOTLOTBUR_LOCUS15001 [CAL8325715.1]
GHnc
  LOTLOTBUR_LOCUS20325 [CAL8356458.1]
GT1
  LOTLOTBUR_LOCUS4629 [CAL8267619.1]
  LOTLOTBUR_LOCUS10742 [CAL8302006.1]
  LOTLOTBUR_LOCUS202 [CAL8243384.1]
  LOTLOTBUR_LOCUS23173 [CAL8369263.1]
  LOTLOTBUR_LOCUS15258 [CAL8326731.1]
  LOTLOTBUR_LOCUS17467 [CAL8338708.1]
  LOTLOTBUR_LOCUS16383 [CAL8332582.1]
  LOTLOTBUR_LOCUS18325 [CAL8344564.1]
  LOTLOTBUR_LOCUS18282 [CAL8344337.1]
  LOTLOTBUR_LOCUS21511 (fragment) [CAL8363317.1]
  LOTLOTBUR_LOCUS3428 (fragment) [CAL8263009.1]
  LOTLOTBUR_LOCUS18467 [CAL8345376.1]
  LOTLOTBUR_LOCUS9150 [CAL8293222.1]
  LOTLOTBUR_LOCUS6395 [CAL8278294.1]
GT2
  LOTLOTBUR_LOCUS20584 [CAL8357801.1]
  LOTLOTBUR_LOCUS289 [CAL8243471.1]
  LOTLOTBUR_LOCUS1847 [CAL8248444.1]
  LOTLOTBUR_LOCUS15969 [CAL8330625.1]
  LOTLOTBUR_LOCUS10450 [CAL8299942.1]
  LOTLOTBUR_LOCUS1545 [CAL8247839.1]
  LOTLOTBUR_LOCUS23298 [CAL8369764.1]
  LOTLOTBUR_LOCUS21508 [CAL8363302.1]
GT3
  LOTLOTBUR_LOCUS14838 [CAL8324067.1]
  LOTLOTBUR_LOCUS5460 [CAL8273043.1]
GT4
  LOTLOTBUR_LOCUS8332 [CAL8289215.1]
  LOTLOTBUR_LOCUS1131 [CAL8247178.1]
  LOTLOTBUR_LOCUS4375 [CAL8266734.1]
  LOTLOTBUR_LOCUS4442 [CAL8266997.1]
  LOTLOTBUR_LOCUS18070 [CAL8343179.1]
  LOTLOTBUR_LOCUS4874 [CAL8268594.1]
GT6
  LOTLOTBUR_LOCUS7669 (fragment) [CAL8285436.1]
  LOTLOTBUR_LOCUS4947 [CAL8270645.1]
  LOTLOTBUR_LOCUS5444 (fragment) [CAL8272979.1]
  LOTLOTBUR_LOCUS17348 [CAL8338068.1]
  LOTLOTBUR_LOCUS17493 (fragment) [CAL8338867.1]
  LOTLOTBUR_LOCUS291 [CAL8243473.1]
GT7
  LOTLOTBUR_LOCUS22811 [CAL8368028.1]
  LOTLOTBUR_LOCUS21109 [CAL8359936.1]
  LOTLOTBUR_LOCUS20793 [CAL8358735.1]
  LOTLOTBUR_LOCUS22037 [CAL8365105.1]
  LOTLOTBUR_LOCUS3290 [CAL8262463.1]
  LOTLOTBUR_LOCUS14528 [CAL8322425.1]
  LOTLOTBUR_LOCUS18447 [CAL8345278.1]
  LOTLOTBUR_LOCUS3306 [CAL8262529.1]
  LOTLOTBUR_LOCUS2707 [CAL8257062.1]
  LOTLOTBUR_LOCUS22768 [CAL8367900.1]
  LOTLOTBUR_LOCUS6852 [CAL8280695.1]
  LOTLOTBUR_LOCUS9094 [CAL8292997.1]
  LOTLOTBUR_LOCUS1769 [CAL8248288.1]
  LOTLOTBUR_LOCUS11649 [CAL8307623.1]
GT8
  LOTLOTBUR_LOCUS13780 [CAL8318393.1]
  LOTLOTBUR_LOCUS12163 [CAL8309684.1]
  LOTLOTBUR_LOCUS17742 [CAL8340174.1]
  LOTLOTBUR_LOCUS9476 [CAL8294750.1]
  LOTLOTBUR_LOCUS17692 [CAL8339927.1]
  LOTLOTBUR_LOCUS13877 [CAL8318533.1]
  LOTLOTBUR_LOCUS20973 [CAL8359293.1]
  LOTLOTBUR_LOCUS8799 (fragment) [CAL8291145.1]
  LOTLOTBUR_LOCUS7675 [CAL8285453.1]
GT8+GT49
  LOTLOTBUR_LOCUS710 [CAL8245307.1]
  LOTLOTBUR_LOCUS14682 [CAL8323198.1]
GT10
  LOTLOTBUR_LOCUS18599 [CAL8345931.1]
  LOTLOTBUR_LOCUS14295 [CAL8321172.1]
  LOTLOTBUR_LOCUS14609 [CAL8322839.1]
  LOTLOTBUR_LOCUS9586 [CAL8296385.1]
  LOTLOTBUR_LOCUS20008 [CAL8353562.1]
  LOTLOTBUR_LOCUS7655 [CAL8285394.1]
  LOTLOTBUR_LOCUS13177 [CAL8315160.1]
  LOTLOTBUR_LOCUS3558 [CAL8263498.1]
GT12
  LOTLOTBUR_LOCUS22375 [CAL8366727.1]
  LOTLOTBUR_LOCUS5404 [CAL8272821.1]
  LOTLOTBUR_LOCUS16826 [CAL8335678.1]
GT13
  LOTLOTBUR_LOCUS9800 [CAL8297184.1]
  LOTLOTBUR_LOCUS11451 [CAL8306557.1]
  LOTLOTBUR_LOCUS1784 [CAL8248318.1]
GT14
  LOTLOTBUR_LOCUS5122 [CAL8271459.1]
  LOTLOTBUR_LOCUS20257 [CAL8355996.1]
  LOTLOTBUR_LOCUS10299 [CAL8299308.1]
  LOTLOTBUR_LOCUS18236 [CAL8344061.1]
  LOTLOTBUR_LOCUS15880 [CAL8330186.1]
  LOTLOTBUR_LOCUS18667 [CAL8346269.1]
  LOTLOTBUR_LOCUS5965 [CAL8274866.1]
GT16
  LOTLOTBUR_LOCUS12554 (fragment) [CAL8311980.1]
  LOTLOTBUR_LOCUS12535 [CAL8311882.1]
  LOTLOTBUR_LOCUS12757 [CAL8313139.1]
GT17
  LOTLOTBUR_LOCUS16250 [CAL8331848.1]
GT18
  LOTLOTBUR_LOCUS10732 (fragment) [CAL8301956.1]
  LOTLOTBUR_LOCUS16282 [CAL8332026.1]
  LOTLOTBUR_LOCUS5014 [CAL8270917.1]
GT21
  LOTLOTBUR_LOCUS13611 [CAL8318200.1]
GT22
  LOTLOTBUR_LOCUS21891 [CAL8364665.1]
  LOTLOTBUR_LOCUS13949 (fragment) [CAL8318676.1]
  LOTLOTBUR_LOCUS62 (fragment) [CAL8243244.1]
  LOTLOTBUR_LOCUS13950 (fragment) [CAL8318678.1]
GT23
  LOTLOTBUR_LOCUS13027 [CAL8314408.1]
GT24
  LOTLOTBUR_LOCUS7418 [CAL8284186.1]
  LOTLOTBUR_LOCUS4759 [CAL8268134.1]
GT25
  LOTLOTBUR_LOCUS14313 [CAL8321263.1]
  LOTLOTBUR_LOCUS5623 [CAL8273692.1]
  LOTLOTBUR_LOCUS11892 [CAL8308929.1]
  LOTLOTBUR_LOCUS6944 [CAL8281083.1]
  LOTLOTBUR_LOCUS15997 [CAL8330758.1]
GT27
  LOTLOTBUR_LOCUS9878 (fragment) [CAL8297441.1]
GT27+CBM13
  LOTLOTBUR_LOCUS9612 [CAL8296489.1]
  LOTLOTBUR_LOCUS9613 [CAL8296493.1]
  LOTLOTBUR_LOCUS19681 [CAL8352001.1]
  LOTLOTBUR_LOCUS15681 [CAL8329021.1]
  LOTLOTBUR_LOCUS20485 [CAL8357270.1]
  LOTLOTBUR_LOCUS480 [CAL8243678.1]
  LOTLOTBUR_LOCUS1127 [CAL8247174.1]
  LOTLOTBUR_LOCUS322 [CAL8243512.1]
  LOTLOTBUR_LOCUS18688 [CAL8346373.1]
  LOTLOTBUR_LOCUS9467 [CAL8294705.1]
  LOTLOTBUR_LOCUS4656 [CAL8267725.1]
  LOTLOTBUR_LOCUS4893 [CAL8268673.1]
  LOTLOTBUR_LOCUS20175 [CAL8355524.1]
  LOTLOTBUR_LOCUS4648 [CAL8267693.1]
  LOTLOTBUR_LOCUS20174 [CAL8355518.1]
  LOTLOTBUR_LOCUS12992 [CAL8314238.1]
  LOTLOTBUR_LOCUS7365 [CAL8283918.1]
  LOTLOTBUR_LOCUS22970 [CAL8368504.1]
  LOTLOTBUR_LOCUS21304 [CAL8362279.1]
  LOTLOTBUR_LOCUS21299 [CAL8362252.1]
  LOTLOTBUR_LOCUS20176 [CAL8355530.1]
GT29
  LOTLOTBUR_LOCUS9672 [CAL8296727.1]
  LOTLOTBUR_LOCUS6999 [CAL8281257.1]
  LOTLOTBUR_LOCUS16930 [CAL8336110.1]
  LOTLOTBUR_LOCUS22123 [CAL8365301.1]
  LOTLOTBUR_LOCUS2620 [CAL8256440.1]
  LOTLOTBUR_LOCUS9673 [CAL8296731.1]
  LOTLOTBUR_LOCUS6485 [CAL8278790.1]
  LOTLOTBUR_LOCUS10558 [CAL8301067.1]
  LOTLOTBUR_LOCUS13627 [CAL8318232.1]
  LOTLOTBUR_LOCUS5407 [CAL8272833.1]
  LOTLOTBUR_LOCUS8457 [CAL8289902.1]
  LOTLOTBUR_LOCUS11220 [CAL8304464.1]
  LOTLOTBUR_LOCUS6486 [CAL8278795.1]
  LOTLOTBUR_LOCUS20527 [CAL8357479.1]
  LOTLOTBUR_LOCUS20213 [CAL8355754.1]
  LOTLOTBUR_LOCUS11672 [CAL8307739.1]
  LOTLOTBUR_LOCUS11219 [CAL8304459.1]
  LOTLOTBUR_LOCUS13628 [CAL8318234.1]
  LOTLOTBUR_LOCUS3952 [CAL8264334.1]
  LOTLOTBUR_LOCUS4502 [CAL8267196.1]
  LOTLOTBUR_LOCUS13654 [CAL8318267.1]
  LOTLOTBUR_LOCUS13558 [CAL8318094.1]
  LOTLOTBUR_LOCUS16655 [CAL8333999.1]
  LOTLOTBUR_LOCUS5682 [CAL8273892.1]
  LOTLOTBUR_LOCUS13798 [CAL8318411.1]
  LOTLOTBUR_LOCUS16656 [CAL8334003.1]
  LOTLOTBUR_LOCUS18320 [CAL8344539.1]
  LOTLOTBUR_LOCUS19511 [CAL8351285.1]
GT31
  LOTLOTBUR_LOCUS16828 [CAL8335688.1]
  LOTLOTBUR_LOCUS3834 [CAL8264194.1]
  LOTLOTBUR_LOCUS12238 [CAL8309833.1]
  LOTLOTBUR_LOCUS9320 [CAL8293970.1]
  LOTLOTBUR_LOCUS18906 [CAL8347464.1]
  LOTLOTBUR_LOCUS19816 [CAL8352674.1]
  LOTLOTBUR_LOCUS15732 [CAL8329328.1]
  LOTLOTBUR_LOCUS2215 [CAL8254179.1]
  LOTLOTBUR_LOCUS13566 [CAL8318110.1]
  LOTLOTBUR_LOCUS5543 [CAL8273366.1]
  LOTLOTBUR_LOCUS23100 [CAL8368970.1]
  LOTLOTBUR_LOCUS19572 [CAL8351535.1]
  LOTLOTBUR_LOCUS20477 [CAL8357230.1]
  LOTLOTBUR_LOCUS4896 [CAL8268683.1]
  LOTLOTBUR_LOCUS6935 [CAL8281047.1]
  LOTLOTBUR_LOCUS2858 [CAL8258152.1]
  LOTLOTBUR_LOCUS9832 (fragment) [CAL8297276.1]
  LOTLOTBUR_LOCUS16634 [CAL8333913.1]
  LOTLOTBUR_LOCUS3510 [CAL8263332.1]
  LOTLOTBUR_LOCUS16268 [CAL8331942.1]
  LOTLOTBUR_LOCUS16624 [CAL8333872.1]
  LOTLOTBUR_LOCUS448 [CAL8243645.1]
  LOTLOTBUR_LOCUS8432 [CAL8289801.1]
  LOTLOTBUR_LOCUS22703 [CAL8367708.1]
  LOTLOTBUR_LOCUS11040 [CAL8303523.1]
  LOTLOTBUR_LOCUS16072 [CAL8331062.1]
  LOTLOTBUR_LOCUS17729 [CAL8340109.1]
  LOTLOTBUR_LOCUS22376 [CAL8366730.1]
  LOTLOTBUR_LOCUS21488 [CAL8363204.1]
  LOTLOTBUR_LOCUS11599 [CAL8307373.1]
  LOTLOTBUR_LOCUS3833 (fragment) [CAL8264192.1]
  LOTLOTBUR_LOCUS21626 [CAL8363837.1]
  LOTLOTBUR_LOCUS12202 [CAL8309761.1]
GT31+GT7
  LOTLOTBUR_LOCUS4475 [CAL8267115.1]
  LOTLOTBUR_LOCUS9278 [CAL8293762.1]
  LOTLOTBUR_LOCUS839 [CAL8246578.1]
GT33
  LOTLOTBUR_LOCUS6079 [CAL8275205.1]
GT35
  LOTLOTBUR_LOCUS22003 [CAL8365004.1]
  LOTLOTBUR_LOCUS7386 [CAL8284023.1]
  LOTLOTBUR_LOCUS14960 [CAL8325552.1]
GT39
  LOTLOTBUR_LOCUS7933 (fragment) [CAL8286356.1]
  LOTLOTBUR_LOCUS18176 [CAL8343700.1]
GT41
  LOTLOTBUR_LOCUS3553 [CAL8263483.1]
GT43
  LOTLOTBUR_LOCUS2377 [CAL8255149.1]
  LOTLOTBUR_LOCUS21750 [CAL8364243.1]
  LOTLOTBUR_LOCUS15385 [CAL8327105.1]
  LOTLOTBUR_LOCUS19518 [CAL8351312.1]
GT47+GT64
  LOTLOTBUR_LOCUS1963 [CAL8248676.1]
  LOTLOTBUR_LOCUS13037 [CAL8314449.1]
  LOTLOTBUR_LOCUS506 [CAL8243704.1]
  LOTLOTBUR_LOCUS13059 [CAL8314539.1]
  LOTLOTBUR_LOCUS10305 (fragment) [CAL8299333.1]
GT49
  LOTLOTBUR_LOCUS15030 [CAL8325829.1]
GT50
  LOTLOTBUR_LOCUS9160 [CAL8293262.1]
GT54+CBM94
  LOTLOTBUR_LOCUS22402 [CAL8366807.1]
  LOTLOTBUR_LOCUS4312 [CAL8266545.1]
  LOTLOTBUR_LOCUS20893 [CAL8359037.1]
  LOTLOTBUR_LOCUS4002 [CAL8264384.1]
  LOTLOTBUR_LOCUS3273 [CAL8262396.1]
  LOTLOTBUR_LOCUS21132 [CAL8360068.1]
GT57
  LOTLOTBUR_LOCUS11980 [CAL8309317.1]
  LOTLOTBUR_LOCUS21547 [CAL8363498.1]
GT58
  LOTLOTBUR_LOCUS7132 [CAL8281654.1]
GT59
  LOTLOTBUR_LOCUS13973 [CAL8318724.1]
GT61
  LOTLOTBUR_LOCUS1882 [CAL8248514.1]
  LOTLOTBUR_LOCUS17381 [CAL8338236.1]
GT64
  LOTLOTBUR_LOCUS7168 [CAL8281790.1]
  LOTLOTBUR_LOCUS10317 (fragment) [CAL8299393.1]
GT65
  LOTLOTBUR_LOCUS22390 [CAL8366772.1]
GT66
  LOTLOTBUR_LOCUS21747 [CAL8364234.1]
  LOTLOTBUR_LOCUS1943 (fragment) [CAL8248636.1]
  LOTLOTBUR_LOCUS1953 (fragment) [CAL8248656.1]
  LOTLOTBUR_LOCUS10078 [CAL8298256.1]
GT68
  LOTLOTBUR_LOCUS4424 [CAL8266925.1]
GT76
  LOTLOTBUR_LOCUS1732 [CAL8248214.1]
GT90
  LOTLOTBUR_LOCUS8316 [CAL8289117.1]
GT92
  LOTLOTBUR_LOCUS13844 [CAL8318468.1]
  LOTLOTBUR_LOCUS7438 [CAL8284285.1]
GT98
  LOTLOTBUR_LOCUS1535 [CAL8247819.1]
  LOTLOTBUR_LOCUS10201 [CAL8298834.1]
  LOTLOTBUR_LOCUS880 [CAL8246701.1]
GT105
  LOTLOTBUR_LOCUS20155 [CAL8355402.1]
  LOTLOTBUR_LOCUS20885 [CAL8359015.1]
  LOTLOTBUR_LOCUS14850 (fragment) [CAL8324128.1]
  LOTLOTBUR_LOCUS13804 [CAL8318417.1]
  LOTLOTBUR_LOCUS4571 [CAL8267404.1]
GT109
  LOTLOTBUR_LOCUS16765 [CAL8334410.1]
GT110
  LOTLOTBUR_LOCUS20638 [CAL8358102.1]
GT117
  LOTLOTBUR_LOCUS8009 [CAL8286647.1]
GTnc
  LOTLOTBUR_LOCUS17266 [CAL8337657.1]
  LOTLOTBUR_LOCUS20493 [CAL8357312.1]
  LOTLOTBUR_LOCUS22990 [CAL8368564.1]
  LOTLOTBUR_LOCUS4635 [CAL8267642.1]
  LOTLOTBUR_LOCUS8929 [CAL8292338.1]
  LOTLOTBUR_LOCUS15324 [CAL8326925.1]
PLnc
  LOTLOTBUR_LOCUS12492 [CAL8311667.1]
  LOTLOTBUR_LOCUS9302 [CAL8293882.1]
CE9
  LOTLOTBUR_LOCUS6070 (fragment) [CAL8275179.1]
CE20
  LOTLOTBUR_LOCUS19520 (fragment) [CAL8351320.1]
AA3
  LOTLOTBUR_LOCUS23012 [CAL8368630.1]
CBM20
  LOTLOTBUR_LOCUS13070 [CAL8314582.1]
  LOTLOTBUR_LOCUS13520 [CAL8317995.1]
CBM21
  LOTLOTBUR_LOCUS17046 [CAL8336628.1]
  LOTLOTBUR_LOCUS11128 [CAL8303969.1]
  LOTLOTBUR_LOCUS14554 [CAL8322559.1]
  LOTLOTBUR_LOCUS23213 [CAL8369424.1]
  LOTLOTBUR_LOCUS13512 [CAL8317971.1]
  LOTLOTBUR_LOCUS3033 [CAL8258974.1]
  LOTLOTBUR_LOCUS9498 [CAL8294857.1]
  LOTLOTBUR_LOCUS254 [CAL8243436.1]
  LOTLOTBUR_LOCUS22563 [CAL8367290.1]
CBM47+CBMnc+CBMnc
  LOTLOTBUR_LOCUS15128 [CAL8326294.1]
CBM48
  LOTLOTBUR_LOCUS13514 [CAL8317977.1]
  LOTLOTBUR_LOCUS18116 [CAL8343363.1]
  LOTLOTBUR_LOCUS7114 [CAL8281600.1]
CBM48+GH13
  LOTLOTBUR_LOCUS19611 [CAL8351693.1]
CBM50
  LOTLOTBUR_LOCUS1522 [CAL8247793.1]
  LOTLOTBUR_LOCUS354 [CAL8243551.1]
CBM57
  LOTLOTBUR_LOCUS18108 [CAL8343331.1]
CBM92+CBM92+CBM92+CBM92
  LOTLOTBUR_LOCUS6007 [CAL8274990.1]

This is Lota lota.